Organism: Arabidopsis thaliana
Source: MapMan bin assignment (Mercator4 X4, Ensembl Plants 39)

Genes assigned to this bin (2):
- alpha-ADR (alpha-adaptin)
- AT5G22780 (Adaptor protein complex AP-2, alpha subunit)

MapMan bin: Vesicle trafficking > clathrin coated vesicle (CCV) machinery > AP-2 cargo adaptor complex > AP2A large alpha subunit
Identifier: 22.1.3.1
Parent bin: Vesicle trafficking > clathrin coated vesicle (CCV) machinery > AP-2 cargo adaptor complex
